Trehalose biosynthesis in Pseudonocardia broussonetiae

Class: Glycan biosynthesis. Proteins placed by automatic annotation (unreviewed entries).

Member: trehalose-phosphatase (EC 3.1.3.12). Genes: otsB (HOP40_09765, A0A6M6JDN0)
  alpha,alpha-trehalose 6-phosphate + H2O = alpha,alpha-trehalose + phosphate [RHEA:23420]
Other members. Genes: treZ (HOP40_30005, A0A6M6JWU9)
